A KEGG organism pathway
Organism: Levilactobacillus suantsaii (Prokaryotes > Bacteria > Bacilli > Levilactobacillus)
Genes are placed on KEGG's reference pathway by orthology. The organism may not use every step.
Only part of this genome's gene assignments is listed here.

Reaction sequence 1
(1) beta-D-Glucose 6-phosphate => D-Glucono-1,5-lactone 6-phosphate. beta-D-Glucose 6-phosphate + NADP+ <=> D-Glucono-1,5-lactone 6-phosphate + NADPH + H+ (R02736, EC 1.1.1.363, 1.1.1.49). Catalysed by glucose-6-phosphate 1-dehydrogenase: H3M12_02390. Alternatively: beta-D-Glucose 6-phosphate + NAD+ <=> D-Glucono-1,5-lactone 6-phosphate + NADH + H+ (R10907, EC 1.1.1.363). Catalysed by glucose-6-phosphate 1-dehydrogenase: H3M12_02390.
(2) D-Glucono-1,5-lactone 6-phosphate => 6-Phospho-D-gluconate. D-Glucono-1,5-lactone 6-phosphate + H2O <=> 6-Phospho-D-gluconate (R02035, EC 3.1.1.31). Catalysed by 6-phosphogluconolactonase: H3M12_00380.
(3) 6-Phospho-D-gluconate => D-Ribulose 5-phosphate. 6-Phospho-D-gluconate + NADP+ <=> D-Ribulose 5-phosphate + CO2 + NADPH + H+ (R01528, EC 1.1.1.44). Catalysed by 6-phosphogluconate dehydrogenase: gndA (H3M12_02410), gnd (H3M12_08480). Alternatively: 6-Phospho-D-gluconate + NAD+ <=> D-Ribulose 5-phosphate + CO2 + NADH + H+ (R10221, EC 1.1.1.343). Catalysed by 6-phosphogluconate dehydrogenase: gndA, gnd.
(4) D-Ribulose 5-phosphate <=> D-Xylulose 5-phosphate (R01529, EC 5.1.3.1). Catalysed by ribulose-phosphate 3-epimerase: H3M12_09860.
(5) From the product of step 3: D-Ribulose 5-phosphate <=> D-Ribose 5-phosphate. D-Ribose 5-phosphate <=> D-Ribulose 5-phosphate (R01056, EC 5.3.1.6). Catalysed by ribose 5-phosphate isomerase A: rpiA (H3M12_06015).
(6) D-Ribose 5-phosphate + D-Xylulose 5-phosphate <=> Sedoheptulose 7-phosphate + D-Glyceraldehyde 3-phosphate. Sedoheptulose 7-phosphate + D-Glyceraldehyde 3-phosphate <=> D-Ribose 5-phosphate + D-Xylulose 5-phosphate (R01641, EC 2.2.1.1). Catalysed by transketolase: tkt (H3M12_08200).
(7) Sedoheptulose 7-phosphate + D-Glyceraldehyde 3-phosphate <=> D-Erythrose 4-phosphate + D-Fructose 6-phosphate (R08575, EC 2.2.1.2). Catalysed by transaldolase: H3M12_08950.
(8) D-Erythrose 4-phosphate + D-Xylulose 5-phosphate <=> D-Fructose 6-phosphate + D-Glyceraldehyde 3-phosphate. D-Fructose 6-phosphate + D-Glyceraldehyde 3-phosphate <=> D-Erythrose 4-phosphate + D-Xylulose 5-phosphate (R01067, EC 2.2.1.1). Catalysed by transketolase: tkt.
(9) D-Fructose 6-phosphate <=> alpha-D-Glucose 6-phosphate. alpha-D-Glucose 6-phosphate <=> D-Fructose 6-phosphate (R13199, EC 5.3.1.9). Catalysed by glucose-6-phosphate isomerase: H3M12_06810.
(10) alpha-D-Glucose 6-phosphate <=> beta-D-Glucose 6-phosphate (R02739, EC 5.3.1.9). Catalysed by glucose-6-phosphate isomerase: H3M12_06810.

Further reactions
  D-Ribose 5-phosphate <=> 5-Phospho-alpha-D-ribose 1-diphosphate. ATP + D-Ribose 5-phosphate <=> AMP + 5-Phospho-alpha-D-ribose 1-diphosphate (R01049, EC 2.7.6.1). Catalysed by ribose-phosphate pyrophosphokinase: H3M12_05455, H3M12_08165.
  2-Dehydro-3-deoxy-D-gluconate => 2-Dehydro-3-deoxy-6-phospho-D-gluconate. ATP + 2-Dehydro-3-deoxy-D-gluconate <=> ADP + 2-Dehydro-3-deoxy-6-phospho-D-gluconate (R01541, EC 2.7.1.45). Catalysed by 2-dehydro-3-deoxygluconokinase: H3M12_02085.
  D-Xylulose 5-phosphate => D-Glyceraldehyde 3-phosphate. D-Xylulose 5-phosphate + Orthophosphate <=> Acetyl phosphate + D-Glyceraldehyde 3-phosphate + H2O (R01621, EC 4.1.2.9). Catalysed by xylulose-5-phosphate/fructose-6-phosphate phosphoketolase: H3M12_02010, H3M12_05475.
  alpha-D-Glucose 6-phosphate <=> beta-D-Fructose 6-phosphate (R02740, EC 5.3.1.9). Catalysed by glucose-6-phosphate isomerase: H3M12_06810.
  D-Gluconic acid => 6-Phospho-D-gluconate. ATP + D-Gluconic acid <=> ADP + 6-Phospho-D-gluconate (R01737, EC 2.7.1.12). Catalysed by gluconokinase: gntK (H3M12_02100), gntK (H3M12_07245).
  D-Ribose <=> D-Ribose 5-phosphate. ATP + D-Ribose <=> ADP + D-Ribose 5-phosphate (R01051, EC 2.7.1.15). Catalysed by ribokinase: rbsK (H3M12_08195).
  alpha-D-Ribose 1-phosphate <=> D-Ribose 5-phosphate (R01057, EC 5.4.2.2, 5.4.2.7). Catalysed by phosphoglucomutase: H3M12_00480; phosphopentomutase: H3M12_01245, H3M12_07175.
  beta-D-Glucose <=> D-Glucono-1,5-lactone. beta-D-Glucose + NAD+ <=> D-Glucono-1,5-lactone + NADH + H+ (R01520, EC 1.1.1.47). Catalysed by glucose 1-dehydrogenase: H3M12_06750.
  beta-D-Glucose <=> D-Glucono-1,5-lactone. beta-D-Glucose + NADP+ <=> D-Glucono-1,5-lactone + NADPH + H+ (R01521, EC 1.1.1.47). Catalysed by glucose 1-dehydrogenase: H3M12_06750.
  2-Deoxy-D-ribose 1-phosphate <=> 2-Deoxy-D-ribose 5-phosphate (R02749, EC 5.4.2.7). Catalysed by phosphopentomutase: H3M12_01245, H3M12_07175.
  2-Deoxy-D-ribose 5-phosphate <=> D-Glyceraldehyde 3-phosphate. 2-Deoxy-D-ribose 5-phosphate <=> D-Glyceraldehyde 3-phosphate + Acetaldehyde (R01066, EC 4.1.2.4). Catalysed by deoxyribose-phosphate aldolase: deoC (H3M12_07170).
  Deoxyribose <=> 2-Deoxy-D-ribose 5-phosphate. 2-Deoxy-D-ribose 5-phosphate + ADP <=> Deoxyribose + ATP (R02750, EC 2.7.1.15). Catalysed by ribokinase: rbsK.

This pathway is Pentose phosphate pathway - Levilactobacillus suantsaii.
KEGG pathway lsua00030
Class: Metabolism > Carbohydrate metabolism

Modules complete in this genome
  Pentose phosphate pathway (Pentose phosphate cycle) (M00004)
  PRPP biosynthesis, ribose-5P => PRPP (M00005)
  Pentose phosphate pathway, oxidative phase, glucose-6P => ribulose-5P (M00006)
  Pentose phosphate pathway, non-oxidative phase, fructose-6P => ribose-5P (M00007)
